Tetrahydrofolylpolyglutamate biosynthesis in Chinchilla lanigera

Class: Cofactor biosynthesis. Proteins placed by automatic annotation (unreviewed entries).

Member: tetrahydrofolate synthase (EC 6.3.2.17). Genes: FPGS (A0A8C2VEF3)
  (6S)-5,6,7,8-tetrahydrofolyl-(gamma-L-Glu)(n) + L-glutamate + ATP = (6S)-5,6,7,8-tetrahydrofolyl-(gamma-L-Glu)(n+1) + ADP + phosphate + H(+) [RHEA:10580]
Other members. Genes: FPGS (A0A8C2YPP9)
